A KEGG organism pathway
Organism: Paraconexibacter antarcticus (Prokaryotes > Bacteria > Actinomycetota > Paraconexibacter)
Derived from the reference map by orthology, which does not show that the pathway is active here.

## Reaction sequence 1 (genes listed for only part of it)
(1) GTP => (8S)-3',8-Cyclo-7,8-dihydroguanosine 5'-triphosphate. GTP + S-Adenosyl-L-methionine + Reduced acceptor <=> (8S)-3',8-Cyclo-7,8-dihydroguanosine 5'-triphosphate + 5'-Deoxyadenosine + L-Methionine + Acceptor (R09394, EC 4.1.99.22). Catalysed by GTP 3',8-cyclase: moaA (NBH00_07245).
(2) (8S)-3',8-Cyclo-7,8-dihydroguanosine 5'-triphosphate => Precursor Z. (8S)-3',8-Cyclo-7,8-dihydroguanosine 5'-triphosphate + H2O <=> Precursor Z + Diphosphate (R11372, EC 4.6.1.17). Catalysed by cyclic pyranopterin monophosphate synthase: moaC (NBH00_24625).
(3) Precursor Z => Molybdopterin. Precursor Z + 2 Thiocarboxy-[sulfur-carrier protein] <=> Molybdopterin + 2 Sulfur-carrier protein (R09395, EC 2.8.1.12). Catalysed by MoaE-MoaD fusion protein: NBH00_02040.
(4) Molybdopterin => Adenylated molybdopterin. Reaction R09726. No gene is listed for this step.
(5) Adenylated molybdopterin => Molybdoenzyme molybdenum cofactor. Adenylated molybdopterin + Molybdate <=> Molybdoenzyme molybdenum cofactor + AMP + H2O (R09735, EC 2.10.1.1). Catalysed by molybdopterin molybdotransferase: NBH00_09610.

## Further reactions
- 7,8-Dihydroneopterin 3'-triphosphate => 7,8-Dihydroneopterin. 7,8-Dihydroneopterin 3'-triphosphate + 3 H2O <=> 7,8-Dihydroneopterin + 3 Orthophosphate (R04620, EC 3.1.3.1). Catalysed by alkaline phosphatase D: NBH00_01995, NBH00_06530.
- 7,8-Dihydroneopterin => 6-(Hydroxymethyl)-7,8-dihydropterin. 7,8-Dihydroneopterin <=> Glycolaldehyde + 6-(Hydroxymethyl)-7,8-dihydropterin (R03504, EC 4.1.2.25). Catalysed by 7,8-dihydroneopterin aldolase/epimerase/oxygenase: folB (NBH00_06270).
- 6-(Hydroxymethyl)-7,8-dihydropterin => 6-Hydroxymethyl-7,8-dihydropterin diphosphate. ATP + 6-(Hydroxymethyl)-7,8-dihydropterin <=> AMP + 6-Hydroxymethyl-7,8-dihydropterin diphosphate (R03503, EC 2.7.6.3). Catalysed by 2-amino-4-hydroxy-6-hydroxymethyldihydropteridine diphosphokinase: folK (NBH00_06280).
- 6-(Hydroxymethyl)-7,8-dihydropterin => Dihydropteroate. 6-(Hydroxymethyl)-7,8-dihydropterin + 4-Aminobenzoate <=> Dihydropteroate + H2O (R03066, EC 2.5.1.15). Catalysed by dihydropteroate synthase: folP (NBH00_17705), folP (NBH00_06265).
- 6-Hydroxymethyl-7,8-dihydropterin diphosphate => Dihydropteroate. 6-Hydroxymethyl-7,8-dihydropterin diphosphate + 4-Aminobenzoate <=> Diphosphate + Dihydropteroate (R03067, EC 2.5.1.15). Catalysed by dihydropteroate synthase: folP.
- Dihydropteroate => Dihydrofolate. ATP + Dihydropteroate + L-Glutamate <=> ADP + Orthophosphate + Dihydrofolate (R02237, EC 6.3.2.12, 6.3.2.17). Catalysed by dihydrofolate synthase / folylpolyglutamate synthase: NBH00_13455.
- GTP => 2,5-Diamino-6-(5-phospho-D-ribosylamino)pyrimidin-4(3H)-one. GTP + 4 H2O <=> Formate + 2,5-Diamino-6-(5-phospho-D-ribosylamino)pyrimidin-4(3H)-one + 2 Orthophosphate (R00425, EC 3.5.4.25). Catalysed by 3,4-dihydroxy 2-butanone 4-phosphate synthase / GTP cyclohydrolase II: NBH00_17335, ribB (NBH00_04150).
- GTP => 7,8-Dihydroneopterin 2',3'-cyclic phosphate. GTP + H2O <=> 7,8-Dihydroneopterin 2',3'-cyclic phosphate + Formate + Diphosphate (R10348, EC 3.5.4.39). Catalysed by GTP cyclohydrolase IV: mptA (NBH00_03525).
- 7,8-Dihydroneopterin => 7,8-Dihydroxanthopterin. 7,8-Dihydroneopterin + Oxygen <=> 7,8-Dihydroxanthopterin + Formate + Glycolaldehyde (R11037, EC 1.13.11.81). Catalysed by 7,8-dihydroneopterin aldolase/epimerase/oxygenase: folB.
- 7,8-Dihydroneopterin <=> 7,8-Dihydromonapterin (R11073, EC 5.1.99.8). Catalysed by 7,8-dihydroneopterin aldolase/epimerase/oxygenase: folB.
- Tetrahydrofolate <=> THF-L-glutamate. ATP + Tetrahydrofolate + L-Glutamate <=> ADP + Orthophosphate + THF-L-glutamate (R00942, EC 6.3.2.17). Catalysed by dihydrofolate synthase / folylpolyglutamate synthase: NBH00_13455.
- Tetrahydrobiopterin => 4a-Hydroxytetrahydrobiopterin. L-Phenylalanine + Tetrahydrobiopterin + Oxygen <=> L-Tyrosine + 4a-Hydroxytetrahydrobiopterin (R07211, EC 1.14.16.1). Catalysed by phenylalanine-4-hydroxylase: NBH00_04020.
- 4a-Hydroxytetrahydrobiopterin => Dihydrobiopterin. 4a-Hydroxytetrahydrobiopterin <=> Dihydrobiopterin + H2O (R04734, EC 4.2.1.96). Catalysed by 4a-hydroxytetrahydrobiopterin dehydratase: NBH00_10110.
- Molybdoenzyme molybdenum cofactor => Guanylyl molybdenum cofactor. Molybdoenzyme molybdenum cofactor + GTP <=> Guanylyl molybdenum cofactor + Diphosphate (R11581, EC 2.7.7.77). Catalysed by molybdenum cofactor guanylyltransferase: NBH00_07235.
- Chorismate => 4-Amino-4-deoxychorismate. Chorismate + L-Glutamine <=> 4-Amino-4-deoxychorismate + L-Glutamate (R01716, EC 2.6.1.85). Catalysed by para-aminobenzoate synthetase: pabB (NBH00_03275).
- Chorismate => 4-Amino-4-deoxychorismate. Chorismate + 2 L-Glutamine + H2O <=> 4-Amino-4-deoxychorismate + 2 L-Glutamate + Ammonia (R12939, EC 2.6.1.123). Catalysed by 4-amino-4-deoxychorismate synthase (2-amino-4-deoxychorismate-forming) component II: NBH00_13800.
- THF-polyglutamate <=> THF-polyglutamate. ATP + THF-polyglutamate(n) + L-Glutamate <=> ADP + Orthophosphate + THF-polyglutamate(n+1) (R04241, EC 6.3.2.17). Catalysed by dihydrofolate synthase / folylpolyglutamate synthase: NBH00_13455.

Name of this pathway: Folate biosynthesis - Paraconexibacter antarcticus
KEGG pathway parn00790
Class: Metabolism > Metabolism of cofactors and vitamins
